Pathway: Benzoate degradation - Agromyces aureus
KEGG pathway agy00362
Organism: Agromyces aureus (Prokaryotes > Bacteria > Actinomycetota > Agromyces)
Derived from the reference map by orthology, which does not show that the pathway is active here.
Class: Metabolism > Xenobiotics biodegradation and metabolism

Reactions:
2-Oxo-2,3-dihydrofuran-5-acetate => 3-Oxoadipate. 2-Oxo-2,3-dihydrofuran-5-acetate + H2O <=> 3-Oxoadipate (R02991, EC 3.1.1.24). Catalysed by 3-oxoadipate enol-lactonase / 4-carboxymuconolactone decarboxylase: ATC03_10695.
Cyclohexane-1-carboxylate => trans-4-Hydroxycyclohexanecarboxylate. Cyclohexane-1-carboxylate + 2 Reduced ferredoxin + Oxygen + 2 H+ <=> trans-4-Hydroxycyclohexanecarboxylate + 2 Oxidized ferredoxin + H2O (R13327, EC 1.14.15.40). Catalysed by 3-phenylpropionate/trans-cinnamate dioxygenase ferredoxin reductase component: ATC03_06320.
Catechol => 2-Hydroxymuconate semialdehyde. Catechol + Oxygen <=> 2-Hydroxymuconate semialdehyde (R00816, EC 1.13.11.2). Catalysed by catechol 2,3-dioxygenase: ATC03_10750; catechol 2,3-dioxygenase: ATC03_17755.
2-Hydroxy-2,4-pentadienoate => 4-Hydroxy-2-oxopentanoate. 2-Hydroxy-2,4-pentadienoate + H2O <=> 4-Hydroxy-2-oxopentanoate (R02601, EC 4.2.1.80). Catalysed by 2-keto-4-pentenoate hydratase: ATC03_02595.
4-Hydroxy-2-oxopentanoate => Acetaldehyde + Pyruvate. Acetaldehyde + Pyruvate <=> 4-Hydroxy-2-oxopentanoate (R00750, EC 4.1.3.39). Catalysed by 4-hydroxy 2-oxovalerate aldolase: ATC03_02585.
Acetaldehyde <=> Acetyl-CoA. Acetaldehyde + CoA + NAD+ <=> Acetyl-CoA + NADH + H+ (R00228, EC 1.2.1.10). Catalysed by acetaldehyde dehydrogenase: ATC03_02590.
2-Hydroxymuconate semialdehyde => 2-Hydroxymuconate. 2-Hydroxymuconate semialdehyde + NAD+ + H2O <=> 2-Hydroxymuconate + NADH + H+ (R02762, EC 1.2.1.85). Catalysed by aminomuconate-semialdehyde/2-hydroxymuconate-6-semialdehyde dehydrogenase: ATC03_02600.
gamma-Oxalocrotonate => 2-Hydroxy-2,4-pentadienoate. gamma-Oxalocrotonate <=> 2-Hydroxy-2,4-pentadienoate + CO2 (R02602, EC 4.1.1.77). Catalysed by 2-oxo-3-hexenedioate decarboxylase: ATC03_02580.
3-Oxoadipyl-CoA => Succinyl-CoA + Acetyl-CoA. Succinyl-CoA + Acetyl-CoA <=> CoA + 3-Oxoadipyl-CoA (R00829, EC 2.3.1.16). Catalysed by acetyl-CoA acyltransferase: ATC03_09250, ATC03_14580.
3,4-Dihydroxybenzoate => 3-Carboxy-cis,cis-muconate. 3,4-Dihydroxybenzoate + Oxygen <=> 3-Carboxy-cis,cis-muconate (R01631, EC 1.13.11.3). Catalysed by protocatechuate 3,4-dioxygenase, alpha subunit: ATC03_10705; protocatechuate 3,4-dioxygenase, beta subunit: ATC03_10710.
3-Carboxy-cis,cis-muconate => 2-Carboxy-2,5-dihydro-5-oxofuran-2-acetate. 2-Carboxy-2,5-dihydro-5-oxofuran-2-acetate <=> 3-Carboxy-cis,cis-muconate (R03307, EC 5.5.1.2). Catalysed by 3-carboxy-cis,cis-muconate cycloisomerase: ATC03_10700.
2-Carboxy-2,5-dihydro-5-oxofuran-2-acetate <=> 2-Oxo-2,3-dihydrofuran-5-acetate. 2-Carboxy-2,5-dihydro-5-oxofuran-2-acetate <=> 2-Oxo-2,3-dihydrofuran-5-acetate + CO2 (R03470, EC 4.1.1.44). Catalysed by 3-oxoadipate enol-lactonase / 4-carboxymuconolactone decarboxylase: ATC03_10695.
3,4-Dihydroxybenzoate => 4-Carboxy-2-hydroxymuconate semialdehyde. 3,4-Dihydroxybenzoate + Oxygen <=> 4-Carboxy-2-hydroxymuconate semialdehyde (R01632, EC 1.13.11.8). Catalysed by protocatechuate 4,5-dioxygenase, beta chain: ATC03_18365.
4-Hydroxybenzoate <=> 3,4-Dihydroxybenzoate. 4-Hydroxybenzoate + Oxygen + NADPH + H+ <=> 3,4-Dihydroxybenzoate + NADP+ + H2O (R01298, EC 1.14.13.2). Catalysed by p-hydroxybenzoate 3-monooxygenase: ATC03_10715.
3-Oxopimeloyl-CoA => Glutaryl-CoA. 3-Oxopimeloyl-CoA + CoA <=> Glutaryl-CoA + Acetyl-CoA (R05586, EC 2.3.1.16). Catalysed by acetyl-CoA acyltransferase: ATC03_09250, ATC03_14580.
Glutaryl-CoA => Crotonoyl-CoA. Glutaryl-CoA + Electron-transferring flavoprotein <=> Crotonoyl-CoA + Reduced electron-transferring flavoprotein + CO2 (R02488, EC 1.3.8.6). Catalysed by glutaryl-CoA dehydrogenase: ATC03_02895, ATC03_14050, ATC03_16335.
(S)-3-Hydroxybutanoyl-CoA => Acetoacetyl-CoA. (S)-3-Hydroxybutanoyl-CoA + NADP+ <=> Acetoacetyl-CoA + NADPH + H+ (R01976, EC 1.1.1.157). Catalysed by 3-hydroxybutyryl-CoA dehydrogenase: ATC03_16440, ATC03_17250.
Acetoacetyl-CoA => Acetyl-CoA. 2 Acetyl-CoA <=> CoA + Acetoacetyl-CoA (R00238, EC 2.3.1.16, 2.3.1.9). Catalysed by acetyl-CoA C-acetyltransferase: ATC03_08000, ATC03_10680, ATC03_13340, ATC03_16330; acetyl-CoA acyltransferase: ATC03_09250, ATC03_14580.
4-Methoxybenzoate => 4-Hydroxybenzoate. 4-Methoxybenzoate + Reduced acceptor + Oxygen <=> 4-Hydroxybenzoate + Formaldehyde + Acceptor + H2O (R01306, EC 1.14.99.15). Catalysed by 4-methoxybenzoate monooxygenase (O-demethylating): ATC03_10810.
3-Sulfocatechol => 2-Hydroxymuconate. 3-Sulfocatechol + Oxygen + H2O <=> 2-Hydroxymuconate + Sulfite (R07795, EC 1.13.11.2). Catalysed by catechol 2,3-dioxygenase: ATC03_10750; catechol 2,3-dioxygenase: ATC03_17755.
